Organism: Phainopepla nitens. Proteins placed by automatic annotation (unreviewed entries).

Member: glutathione gamma-glutamate hydrolase (EC 3.4.19.13); gamma-glutamyltransferase (EC 2.3.2.2). Genes: Ggt1 (PHANIT_R10884, A0A7L1UJU7)
  glutathione + H2O = L-cysteinylglycine + L-glutamate [RHEA:28807]
  an N-terminal (5-L-glutamyl)-[peptide] + an alpha-amino acid = 5-L-glutamyl amino acid + an N-terminal L-alpha-aminoacyl-[peptide] [RHEA:23904]
  an S-substituted glutathione + H2O = an S-substituted L-cysteinylglycine + L-glutamate [RHEA:59468]
Member: glutathione gamma-glutamate hydrolase (EC 3.4.19.13); gamma-glutamyltransferase (EC 2.3.2.2); leukotriene-C4 hydrolase (EC 3.4.19.14). Genes: Ggt5 (PHANIT_R13279, A0A7L1UK43)
  an S-substituted glutathione + H2O = an S-substituted L-cysteinylglycine + L-glutamate [RHEA:59468]
  an N-terminal (5-L-glutamyl)-[peptide] + an alpha-amino acid = 5-L-glutamyl amino acid + an N-terminal L-alpha-aminoacyl-[peptide] [RHEA:23904]
  glutathione + H2O = L-cysteinylglycine + L-glutamate [RHEA:28807]
  leukotriene C4 + H2O = leukotriene D4 + L-glutamate [RHEA:31563]
  S-[(2E,6E,10E)-geranylgeranyl]-L-glutathione + H2O = S-[(2E,6E,10E)-geranylgeranyl]-L-cysteinylglycine + L-glutamate [RHEA:65120]

Pathway: glutathione metabolism (sulfur metabolism) in Phainopepla nitens.
